Organism: Stenotrophomonas acidaminiphila. Proteins placed by automatic annotation (unreviewed entries).

Sub-pathway: thiamine phosphate from 4-amino-2-methyl-5-diphosphomethylpyrimidine and 4-methyl-5-(2-phosphoethyl)-thiazole
Step 1 of 1: thiamine phosphate synthase (EC 2.5.1.3). Genes: thiE (AOT14_28600, A0A0R0DX98)
  4-methyl-5-(2-phosphooxyethyl)-thiazole + 4-amino-2-methyl-5-(diphosphooxymethyl)pyrimidine + H(+) = thiamine phosphate + diphosphate [RHEA:22328]
  2-[(2R,5Z)-2-carboxy-4-methylthiazol-5(2H)-ylidene]ethyl phosphate + 4-amino-2-methyl-5-(diphosphooxymethyl)pyrimidine + 2 H(+) = thiamine phosphate + CO2 + diphosphate [RHEA:47844]
  2-(2-carboxy-4-methylthiazol-5-yl)ethyl phosphate + 4-amino-2-methyl-5-(diphosphooxymethyl)pyrimidine + 2 H(+) = thiamine phosphate + CO2 + diphosphate [RHEA:47848]

Sub-pathway: thiamine diphosphate from thiamine phosphate
Step 1 of 1: thiamine-phosphate kinase (EC 2.7.4.16). Genes: thiL (AOT14_30140, A0A0S1B2Z5)
  thiamine phosphate + ATP = thiamine diphosphate + ADP [RHEA:15913]

Not placed at a step:
Member: phosphomethylpyrimidine synthase (EC 4.1.99.17). Genes: thiC (AOT14_28850, A0A0S1B2D3)
  5-amino-1-(5-phospho-beta-D-ribosyl)imidazole + S-adenosyl-L-methionine = 4-amino-2-methyl-5-(phosphooxymethyl)pyrimidine + CO + 5'-deoxyadenosine + formate + L-methionine + 3 H(+) [RHEA:24840]
Member: thiazole synthase (EC 2.8.1.10). Genes: thiG (AOT14_27700, A0A0S1B226)
  [ThiS sulfur-carrier protein]-C-terminal-Gly-aminoethanethioate + 2-iminoacetate + 1-deoxy-D-xylulose 5-phosphate = [ThiS sulfur-carrier protein]-C-terminal Gly-Gly + 2-[(2R,5Z)-2-carboxy-4-methylthiazol-5(2H)-ylidene]ethyl phosphate + 2 H2O + H(+) [RHEA:26297]
Other members. Genes: thiD (AOT14_22570, A0A0S1B0P2)

Pathway: thiamine diphosphate biosynthesis (cofactor biosynthesis) in Stenotrophomonas acidaminiphila.
